DNA replication in Nocardia speluncae

Class: Genetic information processing. Proteins placed by automatic annotation (unreviewed entries).

Member: ribonucleoside-diphosphate reductase (EC 1.17.4.1). Genes: nrdE (HGA13_20750, A0A846XJL7), nrdF (HGA13_20545, A0A846XLE3)
  a 2'-deoxyribonucleoside 5'-diphosphate + [thioredoxin]-disulfide + H2O = a ribonucleoside 5'-diphosphate + [thioredoxin]-dithiol [RHEA:23252]
